Organism: Luteimonas gilva. Proteins placed by automatic annotation (unreviewed entries).

Sub-pathway: AMP from ADP
Step 1 of 1: adenylate kinase (EC 2.7.4.3). Genes: adk (FCE95_11315, A0A4U5JRR7)
  AMP + ATP = 2 ADP [RHEA:12973]

Pathway: AMP biosynthesis via salvage pathway (purine metabolism) in Luteimonas gilva.
